Organism: Secale cereale
Source: MapMan bin assignment (PLAZA 5.0)

Genes assigned to this bin (3):
- GWHGASIY027423
- GWHGASIY041221
- GWHGASIY043373

MapMan bin: Protein modification > glycosylation > N-linked glycosylation > DPMS dolichol-phosphate-mannose synthase complex > catalytic component DPMS1
Identifier: 18.1.1.2.1
Parent bin: Protein modification > glycosylation > N-linked glycosylation > DPMS dolichol-phosphate-mannose synthase complex
